One subsystem of EMBL GEMs Duodenibacillus massiliensis Marseille P2968, a genome-scale metabolic model of Duodenibacillus massiliensis Marseille P2968: 29 reactions and 1 gene.
The model file names no subsystems; reactions are grouped by the subsystem or pathway that their identifiers have in BiGG, VMH, KEGG or MetaCyc, so a group may be only a fragment of its pathway.

reaction | equation | compartment | EC | gene rule | PMID
Acetate transport via diffusion (extracellular to periplasm) | Acetate [extracellular space] <=> Acetate [periplasm] | several | - | - | -
D-alanyl-D-alanine (DalaDala) transport via diffusion (extracellular to periplasm) | D-Alanyl-D-alanine [extracellular space] <=> D-Alanyl-D-alanine [periplasm] | several | - | - | -
L-alanine transport via diffusion (extracellular to periplasm) | L-Alanine [extracellular space] <=> L-Alanine [periplasm] | several | - | - | -
L-arabinose transport via diffusion (extracellular to periplasm) | L-Arabinose [extracellular space] <=> L-Arabinose [periplasm] | several | - | - | -
Calcium (Ca+2) transport via diffusion (extracellular to periplasm) | Calcium [extracellular space] <=> Calcium [periplasm] | several | 3.6.3.8 | - | -
Cadmium (Cd+2) transport via diffusion (extracellular to periplasm) | Cadmium [extracellular space] <=> Cadmium [periplasm] | several | - | - | -
Citrate transport via diffusion (extracellular to periplasm) | Citrate [extracellular space] <=> Citrate [periplasm] | several | - | - | -
Copper (Cu+2) transport via diffusion (extracellular to periplasm) | Cu2+ [extracellular space] <=> Cu2+ [periplasm] | several | - | - | -
Decanoate transport via diffusion (extracellular to periplasm) | Decanoate (n-C10:0) [extracellular space] <=> Decanoate (n-C10:0) [periplasm] | several | - | - | -
Iron (II) transport via diffusion (extracellular to periplasm) | Fe2+ [extracellular space] <=> Fe2+ [periplasm] | several | - | - | -
Glycerophoglycerol transport via diffusion (extracellular to periplasm) | Glycerophosphoglycerol [extracellular space] <=> Glycerophosphoglycerol [periplasm] | several | - | - | -
L-glutamine transport via diffusion (extracellular to periplasm) | L-Glutamine [extracellular space] <=> L-Glutamine [periplasm] | several | - | - | -
Glycine transport via diffusion (extracellular to periplasm) | Glycine [extracellular space] <=> Glycine [periplasm] | several | - | - | -
H2O transport via diffusion (extracellular to periplasm) | H2O [extracellular space] <=> H2O [periplasm] | several | - | WP_074009261.1 (can also be spontaneous) | -
D-Malate transport via diffusion (extracellular to periplasm) | D-Malate [extracellular space] <=> D-Malate [periplasm] | several | - | - | -
Magnesium (Mg+2) transport via diffusion (extracellular to periplasm) | Magnesium [extracellular space] <=> Magnesium [periplasm] | several | - | - | -
Ammonia transport via diffusion (extracellular to periplasm) | Ammonium [extracellular space] <=> Ammonium [periplasm] | several | - | none (spontaneous) | -
Oxaloacetate transport via diffusion extracellular to periplasm | Oxaloacetate [extracellular space] <=> Oxaloacetate [periplasm] | several | 5.3.2.2 | - | -
Ornithine transport via diffusion (extracellular to periplasm) | Ornithine [extracellular space] <=> Ornithine [periplasm] | several | - | - | -
Orotate transport via diffusion (extracellular to periplasm) | Orotate [extracellular space] <=> Orotate [periplasm] | several | - | - | -
L-phenylalanine transport via diffusion (extracellular to periplasm) | L-Phenylalanine [extracellular space] <=> L-Phenylalanine [periplasm] | several | - | - | -
Propionate transport via diffusion | Propionate (n-C3:0) [extracellular space] <=> Propionate (n-C3:0) [periplasm] | several | - | - | -
L-Prolinylglycine transport via diffusion (extracellular to periplasm) | L-Prolinylglycine [extracellular space] <=> L-Prolinylglycine [periplasm] | several | - | - | -
L-proline transport via diffusion (extracellular to periplasm) | L-Proline [extracellular space] <=> L-Proline [periplasm] | several | - | - | -
L-serine transport via diffusion (extracellular to periplasm) | L-Serine [extracellular space] <=> L-Serine [periplasm] | several | - | - | -
D-tartrate transport via diffusion (extracellular to periplasm) | D-tartrate [extracellular space] <=> D-tartrate [periplasm] | several | - | - | -
L-threonine transport via diffusion (extracellular to periplasm) | L-Threonine [extracellular space] <=> L-Threonine [periplasm] | several | - | - | -
L-tyrosine transport via diffusion (extracellular to periplasm) | L-Tyrosine [extracellular space] <=> L-Tyrosine [periplasm] | several | - | - | -
Uracil transport via diffusion (extracellular to periplasm) | Uracil [extracellular space] <=> Uracil [periplasm] | several | - | - | -

Subsystem: Transport, Outer Membrane Porin